# Zpz_sc00232.1.g00450.1.am.mk targets (part 2 of 6)

Organism: Zoysia pacifica
Source: PlantRegMap
Method: promoter motif matches that lie in conserved elements or pass the FunTFBS conservation filter

Targets with a motif in a conserved element, continued:
Zpz_sc00018.1.g00200.1.sm.mk, Zpz_sc00018.1.g00230.1.am.mk, Zpz_sc00018.1.g00380.1.am.mk, Zpz_sc00018.1.g00390.1.sm.mkhc, Zpz_sc00018.1.g00450.1.sm.mk, Zpz_sc00018.1.g00510.1.sm.mkhc, Zpz_sc00018.1.g00570.1.am.mk, Zpz_sc00018.1.g00660.1.sm.mk, Zpz_sc00018.1.g00800.1.am.mk, Zpz_sc00019.1.g00220.1.am.mkhc, Zpz_sc00020.1.g00140.1.sm.mkhc, Zpz_sc00020.1.g00280.1.sm.mkhc, Zpz_sc00020.1.g00290.1.am.mk, Zpz_sc00020.1.g00590.1.am.mk, Zpz_sc00020.1.g00600.1.sm.mk, Zpz_sc00020.1.g00610.1.sm.mkhc, Zpz_sc00020.1.g00800.1.am.mk, Zpz_sc00020.1.g00960.1.sm.mk, Zpz_sc00020.1.g01020.1.sm.mkhc, Zpz_sc00020.1.g01030.1.am.mk, Zpz_sc00020.1.g01080.1.sm.mkhc, Zpz_sc00021.1.g00440.1.sm.mk, Zpz_sc00022.1.g00290.1.sm.mkhc, Zpz_sc00022.1.g00510.1.sm.mkhc, Zpz_sc00022.1.g00520.1.am.mk,
Zpz_sc00022.1.g00640.1.sm.mk, Zpz_sc00022.1.g00740.1.sm.mkhc, Zpz_sc00022.1.g00820.1.sm.mkhc, Zpz_sc00024.1.g00040.1.am.mk, Zpz_sc00024.1.g00050.1.am.mk, Zpz_sc00024.1.g00090.1.sm.mkhc, Zpz_sc00024.1.g00170.1.am.mk, Zpz_sc00024.1.g00430.1.sm.mk, Zpz_sc00024.1.g00440.1.sm.mkhc, Zpz_sc00024.1.g00480.1.am.mkhc, Zpz_sc00024.1.g00650.1.sm.mkhc, Zpz_sc00025.1.g00490.1.sm.mkhc, Zpz_sc00026.1.g00020.1.am.mkhc, Zpz_sc00026.1.g00030.1.am.mk, Zpz_sc00026.1.g00060.1.sm.mkhc, Zpz_sc00026.1.g00460.1.sm.mkhc, Zpz_sc00026.1.g00500.1.am.mkhc, Zpz_sc00026.1.g00510.1.sm.mk, Zpz_sc00026.1.g00780.1.am.mkhc, Zpz_sc00026.1.g00970.1.sm.mkhc, Zpz_sc00026.1.g01170.1.sm.mkhc, Zpz_sc00026.1.g01230.1.am.mk, Zpz_sc00027.1.g00080.1.sm.mkhc, Zpz_sc00027.1.g00250.1.sm.mk, Zpz_sc00027.1.g00270.1.sm.mkhc,
Zpz_sc00027.1.g00700.1.sm.mk, Zpz_sc00027.1.g00860.1.am.mk, Zpz_sc00027.1.g00960.1.am.mk, Zpz_sc00027.1.g01060.1.sm.mkhc, Zpz_sc00028.1.g00270.1.sm.mk, Zpz_sc00028.1.g00340.1.sm.mk, Zpz_sc00028.1.g00350.1.am.mk, Zpz_sc00028.1.g00430.1.am.mk, Zpz_sc00029.1.g00080.1.am.mk, Zpz_sc00029.1.g00250.1.sm.mkhc, Zpz_sc00029.1.g00340.1.am.mk, Zpz_sc00029.1.g00350.1.am.mk, Zpz_sc00029.1.g00400.1.sm.mkhc, Zpz_sc00029.1.g00410.1.sm.mkhc, Zpz_sc00029.1.g00420.1.sm.mk, Zpz_sc00029.1.g00470.1.am.mk, Zpz_sc00029.1.g00530.1.sm.mk, Zpz_sc00029.1.g00620.1.sm.mkhc, Zpz_sc00029.1.g00660.1.sm.mk, Zpz_sc00029.1.g00810.1.sm.mkhc, Zpz_sc00029.1.g00820.1.sm.mk, Zpz_sc00029.1.g00860.1.sm.mkhc, Zpz_sc00029.1.g00930.1.am.mk, Zpz_sc00029.1.g00950.1.sm.mkhc, Zpz_sc00030.1.g00430.1.am.mk,
Zpz_sc00030.1.g00440.1.am.mk, Zpz_sc00030.1.g00540.1.am.mk, Zpz_sc00030.1.g00600.1.sm.mk, Zpz_sc00030.1.g00630.1.sm.mkhc, Zpz_sc00030.1.g00640.1.am.mkhc, Zpz_sc00030.1.g00660.1.sm.mk, Zpz_sc00030.1.g00730.1.am.mk, Zpz_sc00031.1.g00010.1.am.mk, Zpz_sc00031.1.g00050.1.sm.mk, Zpz_sc00031.1.g00260.1.am.mk, Zpz_sc00031.1.g00370.1.sm.mkhc, Zpz_sc00031.1.g00380.1.sm.mkhc, Zpz_sc00031.1.g00640.1.sm.mkhc, Zpz_sc00031.1.g00710.1.am.mk, Zpz_sc00031.1.g00750.1.sm.mk, Zpz_sc00031.1.g00760.1.sm.mkhc, Zpz_sc00031.1.g00770.1.sm.mk, Zpz_sc00031.1.g00870.1.es.mkhc, Zpz_sc00032.1.g00090.1.sm.mk, Zpz_sc00032.1.g00290.1.sm.mkhc, Zpz_sc00032.1.g00330.1.am.mk, Zpz_sc00032.1.g00340.1.am.mk, Zpz_sc00032.1.g00470.1.am.mk, Zpz_sc00032.1.g00480.1.sm.mkhc, Zpz_sc00032.1.g00560.1.sm.mkhc,
Zpz_sc00032.1.g00690.1.am.mk, Zpz_sc00032.1.g00700.1.am.mkhc, Zpz_sc00032.1.g00770.1.am.mk, Zpz_sc00032.1.g00790.1.am.mkhc, Zpz_sc00032.1.g00830.1.am.mk, Zpz_sc00033.1.g00020.1.sm.mkhc, Zpz_sc00033.1.g00040.1.am.mk, Zpz_sc00033.1.g00370.1.am.mk, Zpz_sc00033.1.g00630.1.sm.mkhc, Zpz_sc00033.1.g00640.1.am.mk, Zpz_sc00033.1.g00650.1.sm.mkhc, Zpz_sc00033.1.g00740.1.am.mk, Zpz_sc00033.1.g00770.1.sm.mkhc, Zpz_sc00034.1.g00130.1.sm.mk, Zpz_sc00034.1.g00280.1.sm.mkhc, Zpz_sc00034.1.g00450.1.am.mkhc, Zpz_sc00034.1.g00470.1.am.mk, Zpz_sc00034.1.g00480.1.am.mkhc, Zpz_sc00034.1.g00590.1.am.mk, Zpz_sc00034.1.g00640.1.sm.mkhc, Zpz_sc00034.1.g00660.1.am.mk, Zpz_sc00034.1.g00730.1.sm.mkhc, Zpz_sc00034.1.g00840.1.es.mkhc, Zpz_sc00035.1.g00090.1.am.mk, Zpz_sc00035.1.g00260.1.sm.mk,
Zpz_sc00035.1.g00430.1.sm.mkhc, Zpz_sc00035.1.g00450.1.sm.mk, Zpz_sc00035.1.g00510.1.am.mk, Zpz_sc00036.1.g00060.1.sm.mkhc, Zpz_sc00036.1.g00080.1.am.mk, Zpz_sc00036.1.g00110.1.am.mk, Zpz_sc00036.1.g00120.1.sm.mkhc, Zpz_sc00036.1.g00200.1.am.mk, Zpz_sc00036.1.g00290.1.sm.mkhc, Zpz_sc00036.1.g00630.1.sm.mk, Zpz_sc00036.1.g00660.1.sm.mk, Zpz_sc00036.1.g00750.1.sm.mkhc, Zpz_sc00036.1.g00870.1.sm.mk, Zpz_sc00036.1.g01080.1.am.mkhc, Zpz_sc00036.1.g01090.1.sm.mkhc, Zpz_sc00036.1.g01110.1.sm.mk, Zpz_sc00036.1.g01140.1.sm.mkhc, Zpz_sc00036.1.g01160.1.am.mk, Zpz_sc00037.1.g00190.1.sm.mkhc, Zpz_sc00037.1.g00200.1.am.mk, Zpz_sc00037.1.g00270.1.sm.mk, Zpz_sc00039.1.g00080.1.am.mk, Zpz_sc00039.1.g00090.1.sm.mk, Zpz_sc00039.1.g00320.1.am.mk, Zpz_sc00039.1.g00420.1.sm.mkhc,
Zpz_sc00039.1.g00620.1.sm.mkhc, Zpz_sc00039.1.g00650.1.sm.mkhc, Zpz_sc00039.1.g00700.1.sm.mkhc, Zpz_sc00040.1.g00130.1.sm.mkhc, Zpz_sc00040.1.g00330.1.sm.mk, Zpz_sc00040.1.g00640.1.sm.mkhc, Zpz_sc00041.1.g00250.1.sm.mk, Zpz_sc00042.1.g00020.1.sm.mkhc, Zpz_sc00042.1.g00100.1.am.mk, Zpz_sc00042.1.g00140.1.am.mk, Zpz_sc00042.1.g00200.1.sm.mk, Zpz_sc00042.1.g00280.1.sm.mk, Zpz_sc00042.1.g00340.1.sm.mkhc, Zpz_sc00043.1.g00160.1.am.mkhc, Zpz_sc00043.1.g00480.1.sm.mk, Zpz_sc00044.1.g00010.1.sm.mkhc, Zpz_sc00045.1.g00040.1.sm.mkhc, Zpz_sc00045.1.g00110.1.sm.mk, Zpz_sc00045.1.g00180.1.sm.mk, Zpz_sc00045.1.g00200.1.sm.mkhc, Zpz_sc00045.1.g00310.1.es.mkhc, Zpz_sc00045.1.g00350.1.sm.mkhc, Zpz_sc00045.1.g00410.1.sm.mk, Zpz_sc00045.1.g00430.1.sm.mkhc, Zpz_sc00045.1.g00450.1.am.mkhc,
Zpz_sc00045.1.g00480.1.am.mkhc, Zpz_sc00045.1.g00550.1.am.mk, Zpz_sc00045.1.g00560.1.am.mk, Zpz_sc00045.1.g00570.1.am.mk, Zpz_sc00045.1.g00580.1.am.mk, Zpz_sc00045.1.g00690.1.am.mk, Zpz_sc00046.1.g00020.1.sm.mkhc, Zpz_sc00046.1.g00380.1.sm.mkhc, Zpz_sc00046.1.g00560.1.am.mkhc, Zpz_sc00046.1.g00580.1.sm.mkhc, Zpz_sc00046.1.g00690.1.sm.mkhc, Zpz_sc00046.1.g00720.1.sm.mkhc, Zpz_sc00046.1.g00760.1.sm.mkhc, Zpz_sc00046.1.g00860.1.sm.mkhc, Zpz_sc00046.1.g00900.1.sm.mkhc, Zpz_sc00046.1.g00990.1.sm.mk, Zpz_sc00046.1.g01010.1.sm.mkhc, Zpz_sc00046.1.g01020.1.sm.mk, Zpz_sc00047.1.g00310.1.sm.mkhc, Zpz_sc00047.1.g00350.1.sm.mkhc, Zpz_sc00048.1.g00050.1.am.mk, Zpz_sc00048.1.g00200.1.sm.mk, Zpz_sc00048.1.g00210.1.am.mk, Zpz_sc00048.1.g00310.1.sm.mkhc, Zpz_sc00048.1.g00320.1.am.mkhc,
Zpz_sc00048.1.g00350.1.sm.mk, Zpz_sc00048.1.g00580.1.am.mkhc, Zpz_sc00048.1.g00630.1.sm.mk, Zpz_sc00048.1.g00720.1.am.mk, Zpz_sc00049.1.g00040.1.sm.mkhc, Zpz_sc00049.1.g00250.1.am.mk, Zpz_sc00050.1.g00210.1.am.mk, Zpz_sc00050.1.g00410.1.sm.mkhc, Zpz_sc00050.1.g00450.1.sm.mk, Zpz_sc00050.1.g00460.1.am.mk, Zpz_sc00050.1.g00560.1.am.mk, Zpz_sc00050.1.g00570.1.sm.mkhc, Zpz_sc00050.1.g00610.1.am.mk, Zpz_sc00050.1.g00630.1.am.mk, Zpz_sc00050.1.g00660.1.sm.mk, Zpz_sc00050.1.g00670.1.sm.mkhc, Zpz_sc00050.1.g00860.1.am.mk, Zpz_sc00050.1.g00900.1.sm.mkhc, Zpz_sc00050.1.g00960.1.am.mk, Zpz_sc00050.1.g00970.1.sm.mkhc, Zpz_sc00052.1.g00020.1.sm.mk, Zpz_sc00052.1.g00210.1.sm.mkhc, Zpz_sc00052.1.g00280.1.sm.mkhc, Zpz_sc00053.1.g00140.1.am.mk, Zpz_sc00053.1.g00150.1.sm.mkhc,
Zpz_sc00053.1.g00250.1.am.mkhc, Zpz_sc00053.1.g00300.1.sm.mk, Zpz_sc00053.1.g00310.1.sm.mkhc, Zpz_sc00053.1.g00360.1.sm.mkhc, Zpz_sc00053.1.g00610.1.sm.mkhc, Zpz_sc00053.1.g00620.1.am.mk, Zpz_sc00053.1.g00630.1.am.mk, Zpz_sc00054.1.g00060.1.sm.mkhc, Zpz_sc00054.1.g00110.1.sm.mkhc, Zpz_sc00055.1.g00090.1.am.mk, Zpz_sc00055.1.g00100.1.sm.mk, Zpz_sc00055.1.g00140.1.am.mk, Zpz_sc00055.1.g00150.1.sm.mkhc, Zpz_sc00055.1.g00250.1.am.mk, Zpz_sc00055.1.g00260.1.sm.mkhc, Zpz_sc00055.1.g00340.1.sm.mkhc, Zpz_sc00055.1.g00610.1.sm.mkhc, Zpz_sc00055.1.g00740.1.sm.mkhc, Zpz_sc00055.1.g00840.1.sm.mk, Zpz_sc00056.1.g00230.1.sm.mk, Zpz_sc00057.1.g00080.1.am.mk, Zpz_sc00057.1.g00090.1.am.mk, Zpz_sc00057.1.g00140.1.am.mk, Zpz_sc00057.1.g00160.1.am.mk, Zpz_sc00057.1.g00190.1.sm.mk,
Zpz_sc00057.1.g00200.1.am.mk, Zpz_sc00057.1.g00370.1.sm.mkhc, Zpz_sc00057.1.g00420.1.sm.mkhc, Zpz_sc00057.1.g00450.1.am.mkhc, Zpz_sc00058.1.g00080.1.sm.mkhc, Zpz_sc00058.1.g00150.1.am.mk, Zpz_sc00058.1.g00160.1.am.mk, Zpz_sc00058.1.g00200.1.sm.mk, Zpz_sc00058.1.g00300.1.sm.mk, Zpz_sc00058.1.g00320.1.sm.mkhc, Zpz_sc00058.1.g00520.1.am.mk, Zpz_sc00058.1.g00540.1.sm.mkhc, Zpz_sc00058.1.g00590.1.sm.mk, Zpz_sc00058.1.g00850.1.sm.mk, Zpz_sc00058.1.g00860.1.am.mk, Zpz_sc00059.1.g00160.1.es.mkhc, Zpz_sc00060.1.g00040.1.sm.mkhc, Zpz_sc00060.1.g00220.1.am.mk, Zpz_sc00060.1.g00630.1.sm.mkhc, Zpz_sc00060.1.g00670.1.am.mk, Zpz_sc00060.1.g00720.1.am.mk, Zpz_sc00060.1.g00930.1.am.mkhc, Zpz_sc00062.1.g00070.1.sm.mkhc, Zpz_sc00062.1.g00090.1.am.mk, Zpz_sc00062.1.g00170.1.sm.mkhc,
Zpz_sc00062.1.g00330.1.am.mkhc, Zpz_sc00062.1.g00560.1.am.mkhc, Zpz_sc00062.1.g00680.1.sm.mkhc, Zpz_sc00062.1.g00710.1.sm.mkhc, Zpz_sc00063.1.g00410.1.am.mk, Zpz_sc00063.1.g00470.1.sm.mkhc, Zpz_sc00064.1.g00390.1.am.mkhc, Zpz_sc00065.1.g00350.1.sm.mkhc, Zpz_sc00065.1.g00360.1.sm.mk, Zpz_sc00066.1.g00010.1.sm.mk, Zpz_sc00067.1.g00270.1.sm.mk, Zpz_sc00068.1.g00390.1.sm.mk, Zpz_sc00069.1.g00040.1.am.mkhc, Zpz_sc00069.1.g00090.1.am.mk, Zpz_sc00069.1.g00100.1.sm.mkhc, Zpz_sc00069.1.g00270.1.am.mk, Zpz_sc00069.1.g00600.1.sm.mkhc, Zpz_sc00069.1.g00640.1.sm.mk, Zpz_sc00069.1.g00670.1.am.mkhc, Zpz_sc00069.1.g00730.1.am.mk, Zpz_sc00071.1.g00220.1.sm.mkhc, Zpz_sc00071.1.g00270.1.am.mk, Zpz_sc00072.1.g00220.1.sm.mkhc, Zpz_sc00072.1.g00250.1.sm.mkhc, Zpz_sc00072.1.g00270.1.am.mkhc,
Zpz_sc00072.1.g00520.1.sm.mk, Zpz_sc00072.1.g00530.1.sm.mkhc, Zpz_sc00073.1.g00010.1.am.mk, Zpz_sc00074.1.g00200.1.am.mk, Zpz_sc00074.1.g00400.1.sm.mkhc, Zpz_sc00074.1.g00540.1.am.mkhc, Zpz_sc00074.1.g00690.1.sm.mk, Zpz_sc00074.1.g00700.1.am.mk, Zpz_sc00077.1.g00070.1.am.mk, Zpz_sc00077.1.g00120.1.sm.mkhc, Zpz_sc00077.1.g00170.1.sm.mk, Zpz_sc00077.1.g00270.1.sm.mkhc, Zpz_sc00077.1.g00290.1.sm.mkhc, Zpz_sc00077.1.g00520.1.am.mkhc, Zpz_sc00077.1.g00740.1.sm.mk, Zpz_sc00078.1.g00010.1.sm.mkhc, Zpz_sc00079.1.g00060.1.sm.mkhc, Zpz_sc00079.1.g00400.1.am.mk, Zpz_sc00079.1.g00450.1.sm.mk, Zpz_sc00079.1.g00480.1.sm.mkhc, Zpz_sc00079.1.g00570.1.sm.mk, Zpz_sc00079.1.g00610.1.sm.mk, Zpz_sc00080.1.g00190.1.sm.mk, Zpz_sc00080.1.g00210.1.sm.mkhc, Zpz_sc00080.1.g00260.1.am.mk,
Zpz_sc00080.1.g00270.1.sm.mk, Zpz_sc00083.1.g00260.1.sm.mk, Zpz_sc00084.1.g00010.1.am.mk, Zpz_sc00084.1.g00020.1.am.mk, Zpz_sc00084.1.g00030.1.sm.mk, Zpz_sc00084.1.g00170.1.sm.mkhc, Zpz_sc00084.1.g00210.1.sm.mk, Zpz_sc00084.1.g00230.1.sm.mkhc, Zpz_sc00084.1.g00330.1.sm.mk, Zpz_sc00084.1.g00450.1.sm.mkhc, Zpz_sc00084.1.g00510.1.sm.mkhc, Zpz_sc00084.1.g00610.1.es.mkhc, Zpz_sc00084.1.g00660.1.am.mkhc, Zpz_sc00084.1.g00690.1.sm.mkhc, Zpz_sc00086.1.g00070.1.sm.mk, Zpz_sc00086.1.g00080.1.sm.mk, Zpz_sc00086.1.g00300.1.sm.mk, Zpz_sc00086.1.g00390.1.sm.mk, Zpz_sc00086.1.g00430.1.am.mk, Zpz_sc00086.1.g00700.1.sm.mkhc, Zpz_sc00086.1.g00750.1.am.mk, Zpz_sc00087.1.g00090.1.sm.mk, Zpz_sc00087.1.g00230.1.sm.mk, Zpz_sc00088.1.g00020.1.sm.mk, Zpz_sc00088.1.g00030.1.sm.mkhc,
Zpz_sc00088.1.g00210.1.am.mkhc, Zpz_sc00088.1.g00230.1.sm.mkhc, Zpz_sc00088.1.g00340.1.sm.mkhc, Zpz_sc00088.1.g00350.1.am.mk, Zpz_sc00088.1.g00380.1.am.mk, Zpz_sc00088.1.g00390.1.am.mkhc, Zpz_sc00088.1.g00510.1.am.mk, Zpz_sc00088.1.g00520.1.am.mk, Zpz_sc00088.1.g00580.1.am.mk, Zpz_sc00088.1.g00660.1.sm.mkhc, Zpz_sc00088.1.g00830.1.sm.mk, Zpz_sc00089.1.g00070.1.es.mkhc, Zpz_sc00089.1.g00080.1.sm.mkhc, Zpz_sc00089.1.g00090.1.am.mkhc, Zpz_sc00090.1.g00120.1.sm.mkhc, Zpz_sc00090.1.g00190.1.am.mk, Zpz_sc00090.1.g00380.1.sm.mkhc, Zpz_sc00090.1.g00450.1.sm.mk, Zpz_sc00090.1.g00460.1.sm.mkhc, Zpz_sc00090.1.g00530.1.am.mk, Zpz_sc00090.1.g00580.1.am.mk, Zpz_sc00090.1.g00660.1.am.mk, Zpz_sc00090.1.g00690.1.am.mk, Zpz_sc00091.1.g00080.1.sm.mk, Zpz_sc00091.1.g00110.1.sm.mkhc,
Zpz_sc00091.1.g00220.1.am.mk, Zpz_sc00091.1.g00660.1.sm.mk, Zpz_sc00092.1.g00030.1.am.mk, Zpz_sc00092.1.g00210.1.sm.mkhc, Zpz_sc00092.1.g00470.1.am.mkhc, Zpz_sc00093.1.g00050.1.sm.mk, Zpz_sc00094.1.g00270.1.am.mk, Zpz_sc00095.1.g00030.1.sm.mkhc, Zpz_sc00095.1.g00210.1.sm.mkhc, Zpz_sc00095.1.g00270.1.am.mkhc, Zpz_sc00095.1.g00420.1.am.mk, Zpz_sc00095.1.g00440.1.sm.mkhc, Zpz_sc00095.1.g00480.1.am.mk, Zpz_sc00095.1.g00490.1.sm.mkhc, Zpz_sc00095.1.g00500.1.sm.mkhc, Zpz_sc00095.1.g00710.1.sm.mk, Zpz_sc00096.1.g00020.1.sm.mkhc, Zpz_sc00096.1.g00160.1.am.mk, Zpz_sc00096.1.g00180.1.sm.mk, Zpz_sc00096.1.g00190.1.sm.mk, Zpz_sc00096.1.g00200.1.sm.mkhc, Zpz_sc00096.1.g00220.1.sm.mkhc, Zpz_sc00096.1.g00240.1.sm.mk, Zpz_sc00096.1.g00250.1.sm.mkhc, Zpz_sc00096.1.g00380.1.am.mk,
Zpz_sc00096.1.g00390.1.am.mk, Zpz_sc00096.1.g00500.1.sm.mkhc, Zpz_sc00096.1.g00590.1.am.mkhc, Zpz_sc00096.1.g00610.1.sm.mkhc, Zpz_sc00097.1.g00050.1.sm.mkhc, Zpz_sc00097.1.g00070.1.am.mk, Zpz_sc00097.1.g00120.1.sm.mkhc, Zpz_sc00097.1.g00160.1.sm.mkhc, Zpz_sc00097.1.g00200.1.sm.mkhc, Zpz_sc00097.1.g00270.1.sm.mkhc, Zpz_sc00097.1.g00400.1.sm.mkhc, Zpz_sc00097.1.g00470.1.sm.mkhc, Zpz_sc00097.1.g00560.1.sm.mkhc, Zpz_sc00097.1.g00630.1.am.mk, Zpz_sc00097.1.g00650.1.sm.mkhc, Zpz_sc00099.1.g00170.1.sm.mk, Zpz_sc00101.1.g00010.1.sm.mkhc, Zpz_sc00101.1.g00110.1.am.mk, Zpz_sc00102.1.g00170.1.sm.mkhc, Zpz_sc00103.1.g00150.1.sm.mk, Zpz_sc00103.1.g00160.1.sm.mkhc, Zpz_sc00103.1.g00170.1.am.mk, Zpz_sc00103.1.g00180.1.sm.mkhc, Zpz_sc00103.1.g00380.1.am.mk, Zpz_sc00103.1.g00390.1.am.mk,
Zpz_sc00103.1.g00600.1.sm.mk, Zpz_sc00103.1.g00620.1.sm.mkhc, Zpz_sc00103.1.g00630.1.sm.mkhc, Zpz_sc00103.1.g00730.1.am.mk, Zpz_sc00104.1.g00100.1.sm.mkhc, Zpz_sc00104.1.g00180.1.sm.mkhc, Zpz_sc00104.1.g00190.1.sm.mkhc, Zpz_sc00104.1.g00290.1.sm.mkhc, Zpz_sc00104.1.g00510.1.sm.mk, Zpz_sc00104.1.g00530.1.sm.mkhc, Zpz_sc00104.1.g00630.1.am.mk, Zpz_sc00104.1.g00670.1.sm.mk, Zpz_sc00105.1.g00060.1.sm.mk, Zpz_sc00105.1.g00080.1.sm.mkhc, Zpz_sc00105.1.g00090.1.sm.mkhc, Zpz_sc00105.1.g00330.1.am.mk, Zpz_sc00106.1.g00090.1.am.mk, Zpz_sc00107.1.g00210.1.sm.mkhc, Zpz_sc00107.1.g00220.1.am.mkhc, Zpz_sc00107.1.g00300.1.sm.mkhc, Zpz_sc00107.1.g00400.1.am.mk, Zpz_sc00107.1.g00470.1.sm.mkhc, Zpz_sc00107.1.g00510.1.sm.mk, Zpz_sc00108.1.g00080.1.sm.mkhc, Zpz_sc00108.1.g00280.1.es.mkhc,
Zpz_sc00108.1.g00480.1.am.mk, Zpz_sc00108.1.g00540.1.sm.mkhc, Zpz_sc00108.1.g00620.1.am.mk, Zpz_sc00109.1.g00330.1.sm.mk, Zpz_sc00109.1.g00380.1.am.mk, Zpz_sc00109.1.g00410.1.am.mk, Zpz_sc00109.1.g00530.1.sm.mkhc, Zpz_sc00109.1.g00540.1.sm.mkhc, Zpz_sc00109.1.g00560.1.sm.mkhc, Zpz_sc00109.1.g00570.1.sm.mkhc, Zpz_sc00109.1.g00580.1.am.mkhc, Zpz_sc00109.1.g00640.1.sm.mkhc, Zpz_sc00110.1.g00150.1.am.mk, Zpz_sc00110.1.g00500.1.sm.mkhc, Zpz_sc00110.1.g00550.1.sm.mkhc, Zpz_sc00110.1.g00610.1.am.mkhc, Zpz_sc00110.1.g00660.1.sm.mk, Zpz_sc00111.1.g00110.1.sm.mkhc, Zpz_sc00111.1.g00120.1.am.mk, Zpz_sc00111.1.g00150.1.am.mk, Zpz_sc00111.1.g00160.1.am.mkhc, Zpz_sc00111.1.g00230.1.am.mk, Zpz_sc00111.1.g00290.1.sm.mk, Zpz_sc00111.1.g00310.1.sm.mk, Zpz_sc00111.1.g00440.1.sm.mkhc,
Zpz_sc00111.1.g00460.1.am.mk, Zpz_sc00112.1.g00080.1.am.mk, Zpz_sc00113.1.g00180.1.am.mkhc, Zpz_sc00113.1.g00190.1.sm.mk, Zpz_sc00113.1.g00270.1.am.mk, Zpz_sc00113.1.g00320.1.am.mk, Zpz_sc00113.1.g00330.1.am.mk, Zpz_sc00113.1.g00460.1.am.mk, Zpz_sc00113.1.g00510.1.sm.mkhc, Zpz_sc00113.1.g00520.1.am.mk, Zpz_sc00113.1.g00530.1.am.mk, Zpz_sc00113.1.g00590.1.am.mkhc, Zpz_sc00113.1.g00630.1.sm.mkhc, Zpz_sc00113.1.g00660.1.sm.mkhc, Zpz_sc00113.1.g00670.1.sm.mkhc, Zpz_sc00113.1.g00690.1.am.mk, Zpz_sc00114.1.g00040.1.sm.mk, Zpz_sc00115.1.g00050.1.sm.mk, Zpz_sc00115.1.g00070.1.sm.mk, Zpz_sc00115.1.g00180.1.am.mk, Zpz_sc00115.1.g00230.1.am.mk, Zpz_sc00115.1.g00240.1.sm.mkhc, Zpz_sc00115.1.g00310.1.sm.mkhc, Zpz_sc00115.1.g00320.1.sm.mk, Zpz_sc00115.1.g00410.1.sm.mk,
Zpz_sc00115.1.g00580.1.am.mk, Zpz_sc00115.1.g00620.1.sm.mkhc, Zpz_sc00117.1.g00060.1.am.mk, Zpz_sc00117.1.g00100.1.sm.mkhc, Zpz_sc00117.1.g00110.1.sm.mkhc, Zpz_sc00117.1.g00410.1.am.mkhc, Zpz_sc00119.1.g00040.1.sm.mk, Zpz_sc00119.1.g00250.1.sm.mkhc, Zpz_sc00119.1.g00260.1.sm.mk, Zpz_sc00119.1.g00300.1.sm.mkhc, Zpz_sc00119.1.g00310.1.sm.mkhc, Zpz_sc00120.1.g00020.1.am.mk, Zpz_sc00120.1.g00080.1.am.mk, Zpz_sc00120.1.g00190.1.sm.mk, Zpz_sc00120.1.g00370.1.am.mk, Zpz_sc00120.1.g00390.1.sm.mkhc, Zpz_sc00120.1.g00560.1.sm.mkhc, Zpz_sc00120.1.g00700.1.sm.mkhc, Zpz_sc00121.1.g00050.1.sm.mk, Zpz_sc00121.1.g00220.1.sm.mkhc, Zpz_sc00121.1.g00260.1.sm.mk, Zpz_sc00121.1.g00270.1.am.mk, Zpz_sc00121.1.g00280.1.am.mk, Zpz_sc00121.1.g00330.1.am.mk, Zpz_sc00121.1.g00340.1.sm.mk,
Zpz_sc00121.1.g00400.1.sm.mkhc, Zpz_sc00121.1.g00410.1.sm.mkhc, Zpz_sc00121.1.g00430.1.sm.mkhc, Zpz_sc00121.1.g00480.1.am.mk, Zpz_sc00121.1.g00590.1.sm.mkhc, Zpz_sc00121.1.g00680.1.sm.mkhc, Zpz_sc00122.1.g00200.1.sm.mkhc, Zpz_sc00123.1.g00150.1.am.mkhc, Zpz_sc00123.1.g00200.1.sm.mk, Zpz_sc00123.1.g00330.1.am.mkhc, Zpz_sc00124.1.g00160.1.sm.mkhc, Zpz_sc00124.1.g00170.1.sm.mk, Zpz_sc00124.1.g00180.1.sm.mk, Zpz_sc00124.1.g00190.1.sm.mk, Zpz_sc00124.1.g00340.1.am.mk, Zpz_sc00124.1.g00390.1.sm.mk, Zpz_sc00124.1.g00650.1.sm.mkhc, Zpz_sc00125.1.g00340.1.sm.mkhc, Zpz_sc00125.1.g00350.1.sm.mkhc, Zpz_sc00125.1.g00370.1.sm.mk, Zpz_sc00127.1.g00050.1.sm.mkhc, Zpz_sc00127.1.g00370.1.am.mk, Zpz_sc00127.1.g00470.1.sm.mkhc, Zpz_sc00130.1.g00140.1.sm.mk, Zpz_sc00130.1.g00180.1.sm.mkhc,
Zpz_sc00130.1.g00240.1.am.mk, Zpz_sc00130.1.g00250.1.sm.mkhc, Zpz_sc00130.1.g00270.1.sm.mkhc, Zpz_sc00130.1.g00290.1.sm.mk, Zpz_sc00130.1.g00320.1.sm.mkhc, Zpz_sc00130.1.g00630.1.am.mk, Zpz_sc00132.1.g00110.1.am.mk, Zpz_sc00132.1.g00340.1.sm.mkhc, Zpz_sc00132.1.g00380.1.es.mkhc, Zpz_sc00132.1.g00530.1.sm.mk, Zpz_sc00132.1.g00650.1.am.mk, Zpz_sc00134.1.g00310.1.sm.mkhc, Zpz_sc00134.1.g00550.1.sm.mkhc, Zpz_sc00134.1.g00600.1.sm.mk, Zpz_sc00134.1.g00610.1.sm.mkhc, Zpz_sc00134.1.g00660.1.am.mk, Zpz_sc00135.1.g00030.1.am.mk, Zpz_sc00135.1.g00130.1.sm.mkhc, Zpz_sc00135.1.g00250.1.am.mk, Zpz_sc00135.1.g00300.1.am.mk, Zpz_sc00135.1.g00370.1.am.mk, Zpz_sc00137.1.g00050.1.sm.mk, Zpz_sc00137.1.g00410.1.am.mk, Zpz_sc00138.1.g00100.1.sm.mkhc, Zpz_sc00138.1.g00150.1.sm.mkhc,
Zpz_sc00139.1.g00260.1.sm.mk, Zpz_sc00140.1.g00090.1.am.mk, Zpz_sc00140.1.g00140.1.sm.mkhc, Zpz_sc00140.1.g00370.1.sm.mk, Zpz_sc00140.1.g00380.1.am.mkhc, Zpz_sc00140.1.g00490.1.am.mkhc, Zpz_sc00141.1.g00240.1.am.mk, Zpz_sc00141.1.g00340.1.sm.mk, Zpz_sc00141.1.g00450.1.am.mk, Zpz_sc00142.1.g00060.1.sm.mkhc, Zpz_sc00142.1.g00190.1.am.mk, Zpz_sc00142.1.g00280.1.sm.mkhc, Zpz_sc00142.1.g00490.1.am.mkhc, Zpz_sc00142.1.g00550.1.sm.mkhc, Zpz_sc00142.1.g00720.1.am.mk, Zpz_sc00143.1.g00120.1.sm.mkhc, Zpz_sc00143.1.g00190.1.sm.mk, Zpz_sc00143.1.g00250.1.sm.mkhc, Zpz_sc00143.1.g00540.1.sm.mkhc, Zpz_sc00143.1.g00570.1.sm.mkhc, Zpz_sc00143.1.g00580.1.sm.mk, Zpz_sc00144.1.g00160.1.sm.mkhc, Zpz_sc00145.1.g00050.1.am.mk, Zpz_sc00145.1.g00090.1.sm.mk, Zpz_sc00145.1.g00240.1.sm.mkhc,
Zpz_sc00145.1.g00250.1.sm.mkhc, Zpz_sc00145.1.g00330.1.sm.mk, Zpz_sc00145.1.g00370.1.sm.mkhc, Zpz_sc00145.1.g00390.1.am.mk, Zpz_sc00145.1.g00400.1.am.mk, Zpz_sc00145.1.g00560.1.sm.mkhc, Zpz_sc00146.1.g00050.1.am.mk, Zpz_sc00146.1.g00100.1.am.mk, Zpz_sc00146.1.g00250.1.am.mk, Zpz_sc00146.1.g00410.1.sm.mkhc, Zpz_sc00146.1.g00450.1.am.mk, Zpz_sc00146.1.g00530.1.sm.mkhc, Zpz_sc00146.1.g00550.1.sm.mkhc, Zpz_sc00146.1.g00580.1.sm.mkhc, Zpz_sc00146.1.g00590.1.sm.mkhc, Zpz_sc00146.1.g00600.1.sm.mk, Zpz_sc00148.1.g00050.1.sm.mkhc, Zpz_sc00148.1.g00120.1.sm.mkhc, Zpz_sc00148.1.g00130.1.sm.mk, Zpz_sc00148.1.g00280.1.sm.mkhc, Zpz_sc00148.1.g00320.1.sm.mk, Zpz_sc00148.1.g00330.1.es.mkhc, Zpz_sc00148.1.g00380.1.sm.mkhc, Zpz_sc00148.1.g00390.1.sm.mkhc, Zpz_sc00148.1.g00400.1.am.mkhc,
Zpz_sc00148.1.g00410.1.am.mkhc, Zpz_sc00148.1.g00460.1.sm.mkhc, Zpz_sc00148.1.g00550.1.sm.mkhc, Zpz_sc00148.1.g00600.1.am.mk, Zpz_sc00148.1.g00700.1.sm.mkhc, Zpz_sc00149.1.g00100.1.sm.mk, Zpz_sc00149.1.g00270.1.sm.mk, Zpz_sc00149.1.g00640.1.sm.mkhc, Zpz_sc00150.1.g00110.1.am.mk, Zpz_sc00150.1.g00230.1.am.mk, Zpz_sc00150.1.g00240.1.sm.mk, Zpz_sc00150.1.g00300.1.sm.mkhc, Zpz_sc00150.1.g00390.1.am.mk, Zpz_sc00150.1.g00450.1.sm.mkhc, Zpz_sc00150.1.g00460.1.am.mk, Zpz_sc00150.1.g00470.1.am.mk, Zpz_sc00152.1.g00270.1.sm.mkhc, Zpz_sc00154.1.g00110.1.am.mk, Zpz_sc00154.1.g00130.1.sm.mk, Zpz_sc00154.1.g00250.1.sm.mk, Zpz_sc00155.1.g00030.1.am.mkhc, Zpz_sc00155.1.g00100.1.sm.mk, Zpz_sc00155.1.g00180.1.am.mk, Zpz_sc00155.1.g00190.1.sm.mk, Zpz_sc00155.1.g00200.1.am.mkhc,
Zpz_sc00155.1.g00280.1.sm.mkhc, Zpz_sc00155.1.g00320.1.am.mk, Zpz_sc00155.1.g00330.1.am.mkhc, Zpz_sc00155.1.g00350.1.am.mk, Zpz_sc00155.1.g00360.1.am.mkhc, Zpz_sc00155.1.g00450.1.sm.mkhc, Zpz_sc00155.1.g00500.1.am.mk, Zpz_sc00157.1.g00050.1.sm.mk, Zpz_sc00157.1.g00070.1.sm.mk, Zpz_sc00157.1.g00220.1.am.mk, Zpz_sc00157.1.g00280.1.sm.mkhc, Zpz_sc00157.1.g00290.1.am.mk, Zpz_sc00157.1.g00510.1.am.mk, Zpz_sc00157.1.g00550.1.am.mk, Zpz_sc00157.1.g00560.1.sm.mkhc, Zpz_sc00157.1.g00630.1.am.mkhc, Zpz_sc00158.1.g00010.1.sm.mk, Zpz_sc00158.1.g00090.1.am.mkhc, Zpz_sc00158.1.g00220.1.sm.mkhc, Zpz_sc00158.1.g00570.1.am.mk, Zpz_sc00159.1.g00060.1.am.mk, Zpz_sc00159.1.g00070.1.am.mk, Zpz_sc00159.1.g00090.1.sm.mkhc, Zpz_sc00159.1.g00110.1.sm.mk, Zpz_sc00159.1.g00120.1.am.mk,
Zpz_sc00160.1.g00340.1.sm.mkhc, Zpz_sc00160.1.g00380.1.sm.mkhc, Zpz_sc00160.1.g00390.1.sm.mkhc, Zpz_sc00160.1.g00460.1.es.mkhc, Zpz_sc00161.1.g00030.1.sm.mkhc, Zpz_sc00161.1.g00040.1.sm.mkhc, Zpz_sc00161.1.g00060.1.am.mk, Zpz_sc00161.1.g00140.1.am.mkhc, Zpz_sc00161.1.g00180.1.sm.mkhc, Zpz_sc00161.1.g00220.1.sm.mkhc, Zpz_sc00161.1.g00260.1.am.mk, Zpz_sc00161.1.g00290.1.sm.mk, Zpz_sc00161.1.g00300.1.sm.mkhc, Zpz_sc00161.1.g00640.1.sm.mk, Zpz_sc00164.1.g00100.1.sm.mkhc, Zpz_sc00164.1.g00160.1.am.mk, Zpz_sc00164.1.g00170.1.sm.mk, Zpz_sc00164.1.g00240.1.am.mkhc, Zpz_sc00164.1.g00250.1.sm.mk, Zpz_sc00164.1.g00260.1.sm.mkhc, Zpz_sc00164.1.g00350.1.am.mk, Zpz_sc00164.1.g00410.1.sm.mk, Zpz_sc00164.1.g00420.1.am.mkhc, Zpz_sc00165.1.g00030.1.sm.mkhc, Zpz_sc00165.1.g00040.1.sm.mkhc,
Zpz_sc00165.1.g00170.1.am.mk, Zpz_sc00165.1.g00190.1.sm.mkhc, Zpz_sc00165.1.g00210.1.sm.mkhc, Zpz_sc00165.1.g00380.1.sm.mkhc, Zpz_sc00165.1.g00520.1.am.mk, Zpz_sc00165.1.g00530.1.sm.mk, Zpz_sc00166.1.g00020.1.sm.mk, Zpz_sc00166.1.g00210.1.am.mk, Zpz_sc00166.1.g00270.1.am.mk, Zpz_sc00167.1.g00080.1.sm.mkhc, Zpz_sc00167.1.g00120.1.sm.mkhc, Zpz_sc00167.1.g00130.1.am.mk, Zpz_sc00167.1.g00210.1.am.mk, Zpz_sc00168.1.g00030.1.sm.mkhc, Zpz_sc00168.1.g00040.1.am.mk, Zpz_sc00168.1.g00100.1.sm.mkhc, Zpz_sc00168.1.g00200.1.sm.mkhc, Zpz_sc00168.1.g00220.1.am.mk, Zpz_sc00168.1.g00280.1.sm.mk, Zpz_sc00168.1.g00360.1.sm.mk, Zpz_sc00168.1.g00430.1.sm.mk, Zpz_sc00168.1.g00700.1.sm.mkhc, Zpz_sc00169.1.g00020.1.am.mkhc, Zpz_sc00169.1.g00040.1.am.mk, Zpz_sc00169.1.g00060.1.sm.mk,
Zpz_sc00169.1.g00110.1.sm.mkhc, Zpz_sc00169.1.g00140.1.am.mk, Zpz_sc00169.1.g00180.1.am.mkhc, Zpz_sc00171.1.g00020.1.am.mk, Zpz_sc00171.1.g00040.1.am.mkhc, Zpz_sc00171.1.g00130.1.sm.mk, Zpz_sc00171.1.g00140.1.sm.mkhc, Zpz_sc00171.1.g00150.1.sm.mkhc, Zpz_sc00171.1.g00180.1.am.mk, Zpz_sc00171.1.g00290.1.sm.mkhc, Zpz_sc00171.1.g00360.1.sm.mkhc, Zpz_sc00171.1.g00490.1.sm.mk, Zpz_sc00171.1.g00500.1.sm.mkhc, Zpz_sc00172.1.g00030.1.sm.mkhc, Zpz_sc00172.1.g00140.1.am.mk, Zpz_sc00172.1.g00190.1.am.mk, Zpz_sc00172.1.g00230.1.sm.mkhc, Zpz_sc00172.1.g00330.1.sm.mkhc, Zpz_sc00174.1.g00040.1.sm.mkhc, Zpz_sc00174.1.g00180.1.am.mk, Zpz_sc00174.1.g00190.1.sm.mk, Zpz_sc00174.1.g00270.1.am.mk, Zpz_sc00174.1.g00330.1.sm.mkhc, Zpz_sc00174.1.g00500.1.am.mkhc, Zpz_sc00174.1.g00550.1.sm.mk,
Zpz_sc00175.1.g00170.1.am.mk, Zpz_sc00175.1.g00180.1.sm.mk, Zpz_sc00175.1.g00190.1.sm.mkhc, Zpz_sc00175.1.g00270.1.sm.mkhc, Zpz_sc00175.1.g00340.1.sm.mk, Zpz_sc00176.1.g00060.1.sm.mk, Zpz_sc00179.1.g00150.1.sm.mk, Zpz_sc00180.1.g00160.1.sm.mkhc, Zpz_sc00180.1.g00470.1.sm.mk, Zpz_sc00181.1.g00140.1.am.mk, Zpz_sc00181.1.g00150.1.sm.mkhc, Zpz_sc00181.1.g00180.1.sm.mk, Zpz_sc00181.1.g00270.1.sm.mkhc, Zpz_sc00181.1.g00340.1.am.mk, Zpz_sc00181.1.g00350.1.sm.mk, Zpz_sc00181.1.g00440.1.am.mk, Zpz_sc00181.1.g00450.1.sm.mk, Zpz_sc00182.1.g00010.1.am.mkhc, Zpz_sc00182.1.g00030.1.sm.mkhc, Zpz_sc00183.1.g00090.1.sm.mk, Zpz_sc00183.1.g00180.1.sm.mkhc, Zpz_sc00183.1.g00220.1.sm.mkhc, Zpz_sc00186.1.g00220.1.am.mk, Zpz_sc00186.1.g00330.1.sm.mkhc, Zpz_sc00187.1.g00190.1.sm.mk,
Zpz_sc00187.1.g00470.1.am.mkhc, Zpz_sc00187.1.g00650.1.am.mk, Zpz_sc00187.1.g00690.1.sm.mk, Zpz_sc00188.1.g00280.1.sm.mk, Zpz_sc00188.1.g00330.1.sm.mkhc, Zpz_sc00188.1.g00410.1.sm.mk, Zpz_sc00188.1.g00510.1.sm.mkhc, Zpz_sc00188.1.g00580.1.sm.mkhc, Zpz_sc00188.1.g00600.1.am.mk, Zpz_sc00189.1.g00120.1.am.mk, Zpz_sc00189.1.g00130.1.sm.mk, Zpz_sc00189.1.g00220.1.sm.mkhc, Zpz_sc00190.1.g00130.1.sm.mkhc, Zpz_sc00190.1.g00170.1.am.mkhc, Zpz_sc00190.1.g00280.1.sm.mkhc, Zpz_sc00192.1.g00010.1.am.mk, Zpz_sc00192.1.g00040.1.am.mk, Zpz_sc00192.1.g00050.1.sm.mk, Zpz_sc00192.1.g00110.1.sm.mkhc, Zpz_sc00192.1.g00120.1.sm.mk, Zpz_sc00192.1.g00150.1.sm.mk, Zpz_sc00192.1.g00280.1.sm.mk, Zpz_sc00192.1.g00300.1.sm.mkhc, Zpz_sc00192.1.g00430.1.sm.mk, Zpz_sc00194.1.g00100.1.sm.mkhc,
Zpz_sc00194.1.g00110.1.am.mk, Zpz_sc00194.1.g00290.1.am.mk, Zpz_sc00194.1.g00460.1.am.mk, Zpz_sc00194.1.g00560.1.sm.mk, Zpz_sc00196.1.g00170.1.sm.mkhc, Zpz_sc00196.1.g00210.1.sm.mk, Zpz_sc00196.1.g00250.1.sm.mk, Zpz_sc00196.1.g00280.1.sm.mk, Zpz_sc00196.1.g00340.1.am.mk, Zpz_sc00196.1.g00500.1.sm.mkhc, Zpz_sc00197.1.g00090.1.am.mk, Zpz_sc00197.1.g00110.1.am.mkhc, Zpz_sc00197.1.g00130.1.sm.mkhc, Zpz_sc00197.1.g00160.1.sm.mkhc, Zpz_sc00197.1.g00200.1.sm.mk, Zpz_sc00197.1.g00300.1.sm.mkhc, Zpz_sc00197.1.g00370.1.sm.mk, Zpz_sc00197.1.g00490.1.am.mk, Zpz_sc00199.1.g00020.1.am.mk, Zpz_sc00200.1.g00030.1.sm.mkhc, Zpz_sc00200.1.g00040.1.sm.mk, Zpz_sc00200.1.g00190.1.sm.mk, Zpz_sc00200.1.g00200.1.sm.mk, Zpz_sc00200.1.g00260.1.sm.mkhc, Zpz_sc00200.1.g00310.1.sm.mk,
Zpz_sc00200.1.g00390.1.am.mkhc, Zpz_sc00201.1.g00010.1.sm.mk, Zpz_sc00201.1.g00220.1.sm.mk, Zpz_sc00206.1.g00030.1.sm.mkhc, Zpz_sc00206.1.g00130.1.am.mk, Zpz_sc00206.1.g00150.1.sm.mk, Zpz_sc00206.1.g00390.1.am.mk, Zpz_sc00206.1.g00410.1.sm.mkhc, Zpz_sc00206.1.g00420.1.sm.mkhc, Zpz_sc00206.1.g00460.1.sm.mk, Zpz_sc00206.1.g00470.1.sm.mkhc, Zpz_sc00206.1.g00500.1.am.mk, Zpz_sc00208.1.g00110.1.sm.mk, Zpz_sc00208.1.g00120.1.sm.mkhc, Zpz_sc00208.1.g00130.1.sm.mk, Zpz_sc00208.1.g00140.1.sm.mk, Zpz_sc00208.1.g00280.1.sm.mkhc, Zpz_sc00209.1.g00060.1.sm.mkhc, Zpz_sc00209.1.g00190.1.am.mk, Zpz_sc00209.1.g00220.1.am.mkhc, Zpz_sc00209.1.g00230.1.am.mkhc, Zpz_sc00209.1.g00240.1.sm.mk, Zpz_sc00209.1.g00250.1.sm.mkhc, Zpz_sc00209.1.g00280.1.sm.mkhc, Zpz_sc00209.1.g00410.1.sm.mk,
Zpz_sc00210.1.g00190.1.sm.mkhc, Zpz_sc00210.1.g00350.1.sm.mk, Zpz_sc00210.1.g00480.1.es.mkhc, Zpz_sc00210.1.g00510.1.sm.mk, Zpz_sc00213.1.g00020.1.am.mk, Zpz_sc00213.1.g00100.1.sm.mkhc, Zpz_sc00214.1.g00150.1.sm.mkhc, Zpz_sc00215.1.g00130.1.sm.mk, Zpz_sc00217.1.g00040.1.sm.mkhc, Zpz_sc00217.1.g00300.1.sm.mk, Zpz_sc00219.1.g00160.1.sm.mk, Zpz_sc00219.1.g00290.1.sm.mk, Zpz_sc00220.1.g00020.1.am.mk, Zpz_sc00220.1.g00030.1.sm.mkhc, Zpz_sc00220.1.g00050.1.sm.mkhc, Zpz_sc00220.1.g00190.1.sm.mk, Zpz_sc00220.1.g00310.1.sm.mkhc, Zpz_sc00220.1.g00320.1.sm.mk, Zpz_sc00220.1.g00340.1.am.mk, Zpz_sc00221.1.g00050.1.sm.mk, Zpz_sc00221.1.g00100.1.am.mkhc, Zpz_sc00221.1.g00270.1.sm.mkhc, Zpz_sc00222.1.g00050.1.sm.mkhc, Zpz_sc00222.1.g00060.1.sm.mk, Zpz_sc00222.1.g00090.1.am.mk,
Zpz_sc00223.1.g00110.1.sm.mkhc, Zpz_sc00223.1.g00120.1.sm.mkhc, Zpz_sc00223.1.g00180.1.am.mk, Zpz_sc00223.1.g00190.1.am.mkhc, Zpz_sc00223.1.g00310.1.sm.mk, Zpz_sc00223.1.g00320.1.am.mk, Zpz_sc00225.1.g00140.1.sm.mk, Zpz_sc00226.1.g00010.1.am.mk, Zpz_sc00227.1.g00150.1.sm.mkhc, Zpz_sc00227.1.g00270.1.am.mk, Zpz_sc00227.1.g00420.1.sm.mk, Zpz_sc00227.1.g00440.1.am.mk, Zpz_sc00227.1.g00450.1.am.mk, Zpz_sc00228.1.g00150.1.sm.mk, Zpz_sc00228.1.g00170.1.am.mk, Zpz_sc00228.1.g00240.1.sm.mk, Zpz_sc00228.1.g00270.1.am.mk, Zpz_sc00230.1.g00010.1.sm.mkhc, Zpz_sc00231.1.g00170.1.sm.mk, Zpz_sc00232.1.g00080.1.sm.mkhc, Zpz_sc00232.1.g00100.1.am.mk, Zpz_sc00232.1.g00120.1.am.mk, Zpz_sc00232.1.g00140.1.sm.mk, Zpz_sc00232.1.g00360.1.sm.mkhc, Zpz_sc00232.1.g00400.1.am.mk,
Zpz_sc00232.1.g00480.1.sm.mkhc, Zpz_sc00232.1.g00540.1.sm.mkhc, Zpz_sc00232.1.g00550.1.am.mk, Zpz_sc00234.1.g00140.1.sm.mkhc, Zpz_sc00234.1.g00150.1.sm.mkhc, Zpz_sc00234.1.g00320.1.sm.mkhc, Zpz_sc00234.1.g00360.1.sm.mkhc, Zpz_sc00234.1.g00450.1.sm.mk, Zpz_sc00234.1.g00470.1.sm.mkhc, Zpz_sc00234.1.g00510.1.es.mkhc, Zpz_sc00234.1.g00520.1.sm.mkhc, Zpz_sc00235.1.g00160.1.am.mk, Zpz_sc00235.1.g00420.1.am.mk, Zpz_sc00235.1.g00430.1.sm.mk, Zpz_sc00235.1.g00510.1.sm.mkhc, Zpz_sc00235.1.g00540.1.am.mkhc, Zpz_sc00236.1.g00290.1.am.mk, Zpz_sc00236.1.g00300.1.sm.mk, Zpz_sc00236.1.g00480.1.sm.mkhc, Zpz_sc00237.1.g00570.1.am.mk, Zpz_sc00237.1.g00600.1.am.mk, Zpz_sc00237.1.g00610.1.am.mk, Zpz_sc00238.1.g00060.1.sm.mkhc, Zpz_sc00238.1.g00140.1.sm.mkhc, Zpz_sc00238.1.g00260.1.am.mk,
Zpz_sc00238.1.g00290.1.sm.mkhc, Zpz_sc00238.1.g00380.1.sm.mkhc, Zpz_sc00238.1.g00550.1.sm.mk, Zpz_sc00239.1.g00020.1.sm.mk, Zpz_sc00239.1.g00190.1.sm.mkhc, Zpz_sc00239.1.g00200.1.sm.mkhc, Zpz_sc00239.1.g00310.1.sm.mk, Zpz_sc00239.1.g00340.1.sm.mkhc, Zpz_sc00239.1.g00420.1.am.mk, Zpz_sc00241.1.g00080.1.am.mk, Zpz_sc00241.1.g00400.1.sm.mkhc, Zpz_sc00242.1.g00020.1.sm.mk, Zpz_sc00242.1.g00060.1.am.mkhc, Zpz_sc00242.1.g00070.1.am.mkhc, Zpz_sc00242.1.g00140.1.am.mk, Zpz_sc00242.1.g00200.1.sm.mkhc, Zpz_sc00242.1.g00300.1.sm.mk, Zpz_sc00242.1.g00380.1.sm.mkhc, Zpz_sc00242.1.g00390.1.sm.mkhc, Zpz_sc00242.1.g00460.1.sm.mk, Zpz_sc00242.1.g00470.1.am.mk, Zpz_sc00243.1.g00100.1.am.mk, Zpz_sc00243.1.g00110.1.am.mk, Zpz_sc00243.1.g00170.1.am.mkhc, Zpz_sc00243.1.g00180.1.sm.mk,
Zpz_sc00243.1.g00210.1.sm.mk, Zpz_sc00243.1.g00400.1.am.mk, Zpz_sc00244.1.g00180.1.am.mk, Zpz_sc00244.1.g00200.1.am.mk, Zpz_sc00244.1.g00220.1.am.mk, Zpz_sc00244.1.g00240.1.sm.mkhc, Zpz_sc00244.1.g00250.1.sm.mk, Zpz_sc00244.1.g00260.1.am.mk, Zpz_sc00244.1.g00280.1.sm.mk, Zpz_sc00244.1.g00400.1.sm.mk, Zpz_sc00245.1.g00040.1.sm.mkhc, Zpz_sc00245.1.g00050.1.sm.mk, Zpz_sc00245.1.g00110.1.sm.mkhc, Zpz_sc00245.1.g00190.1.sm.mkhc, Zpz_sc00245.1.g00320.1.sm.mkhc, Zpz_sc00246.1.g00240.1.am.mk, Zpz_sc00246.1.g00250.1.am.mk, Zpz_sc00246.1.g00390.1.sm.mkhc, Zpz_sc00246.1.g00530.1.am.mk, Zpz_sc00249.1.g00130.1.am.mkhc, Zpz_sc00249.1.g00140.1.am.mk, Zpz_sc00251.1.g00240.1.sm.mkhc, Zpz_sc00251.1.g00250.1.am.mkhc, Zpz_sc00251.1.g00310.1.am.mk, Zpz_sc00252.1.g00160.1.sm.mkhc,
Zpz_sc00253.1.g00220.1.am.mk, Zpz_sc00253.1.g00260.1.am.mk, Zpz_sc00253.1.g00270.1.sm.mkhc, Zpz_sc00253.1.g00300.1.am.mk, Zpz_sc00253.1.g00370.1.am.mk, Zpz_sc00253.1.g00470.1.am.mk, Zpz_sc00254.1.g00170.1.sm.mkhc, Zpz_sc00257.1.g00030.1.sm.mk, Zpz_sc00257.1.g00060.1.sm.mk, Zpz_sc00257.1.g00150.1.sm.mkhc, Zpz_sc00257.1.g00180.1.sm.mkhc, Zpz_sc00257.1.g00350.1.sm.mkhc, Zpz_sc00257.1.g00450.1.am.mkhc, Zpz_sc00258.1.g00230.1.sm.mkhc, Zpz_sc00258.1.g00400.1.am.mk, Zpz_sc00258.1.g00410.1.am.mk, Zpz_sc00258.1.g00500.1.sm.mkhc, Zpz_sc00259.1.g00010.1.am.mk, Zpz_sc00259.1.g00080.1.sm.mk, Zpz_sc00259.1.g00120.1.sm.mkhc, Zpz_sc00259.1.g00240.1.sm.mk, Zpz_sc00259.1.g00300.1.sm.mk, Zpz_sc00259.1.g00470.1.sm.mk, Zpz_sc00260.1.g00020.1.sm.mkhc, Zpz_sc00260.1.g00060.1.am.mk
